Lysine biosynthesis in Pseudoleptotrichia goodfellowii JCM16774

Genome GCF_007990505.1 (Fusobacteriota); 9 of 12 orthologous groups present.

- MetL1, Aspartate kinase (COG0527; EC 2.7.2.4): FVE72_RS05100 (WP_026737513.1, 400 aa), FVE72_RS06880 (WP_146966496.1, 407 aa)
- Asd, Aspartate-semialdehyde dehydrogenase (COG0136; EC 1.2.1.11): FVE72_RS05115 (WP_026737516.1, 332 aa)
- DapA, 4-hydroxy-tetrahydrodipicolinate synthase (COG0329; EC 4.3.3.7): FVE72_RS05110 (WP_026737515.1, 294 aa), FVE72_RS08325 (WP_026737984.1, 304 aa)
- DapB, 4-hydroxy-tetrahydrodipicolinate reductase (COG0289; EC 1.17.1.8): FVE72_RS04315 (WP_026737384.1, 242 aa)
- DapD, Tetrahydrodipicolinate N-succinyltransferase (COG2171; EC 2.3.1.117): FVE72_RS04320 (WP_026737385.1, 231 aa)
- AbgB, N-acetyldiaminopimelate deacetylase (COG1473; EC 3.5.1.47): FVE72_RS00480 (WP_026736833.1, 390 aa), FVE72_RS04015 (WP_026737342.1, 389 aa), FVE72_RS05025 (WP_026737501.1, 400 aa)
- DapF, Diaminopimelate epimerase (COG0253; EC 5.1.1.7): FVE72_RS05105 (WP_036056092.1, 281 aa)
- LysA, Diaminopimelate decarboxylase (COG0019; EC 4.1.1.20): FVE72_RS05095 (WP_026737512.1, 435 aa)
- LysX, LysW-2-aminoadipate ligase (COG0189; EC 6.3.2.43): FVE72_RS02695 (WP_232049469.1, 322 aa)
Not found in this genome: ARO8 (COG1167), Lys2b (COG3320), Saccharopine reductase (COG1748)
